# Steroid biosynthesis - Paramacrobiotus metropolitanus
KEGG pathway pmeo00100
Organism: Paramacrobiotus metropolitanus (Eukaryotes > Animals > other Ecdysozoa > Tardigrades)
The steps and any description are KEGG's general ones. This genome's genes are matched to them by orthology.
Only part of this genome's gene assignments is listed here.
Class: Metabolism > Lipid metabolism

Cholesterol biosynthesis, FPP => cholesterol (module M00101, complete in this genome):
Step 1: trans,trans-Farnesyl diphosphate => Presqualene diphosphate. 2 trans,trans-Farnesyl diphosphate <=> Diphosphate + Presqualene diphosphate (R00702, EC 2.5.1.21). Catalysed by farnesyl-diphosphate farnesyltransferase: 129589107.
Step 2: Presqualene diphosphate => Squalene. Presqualene diphosphate + NADPH + H+ <=> Diphosphate + Squalene + NADP+ (R02872, EC 2.5.1.21). Catalysed by farnesyl-diphosphate farnesyltransferase: 129589107.
Step 3: Squalene => (S)-2,3-Epoxysqualene. Squalene + Oxygen + [Reduced NADPH---hemoprotein reductase] <=> (S)-2,3-Epoxysqualene + [Oxidized NADPH---hemoprotein reductase] + H2O (R02874, EC 1.14.14.17). Catalysed by squalene monooxygenase: 129597136.
Step 4: (S)-2,3-Epoxysqualene <=> Lanosterol (R03199, EC 5.4.99.7). Catalysed by lanosterol synthase: 129587495, 129587496.
Step 5: Lanosterol => 4,4-Dimethyl-5alpha-cholesta-8,14,24-trien-3beta-ol. Lanosterol + 3 [Reduced NADPH---hemoprotein reductase] + 3 Oxygen <=> 4,4-Dimethyl-5alpha-cholesta-8,14,24-trien-3beta-ol + Formate + 3 [Oxidized NADPH---hemoprotein reductase] + 4 H2O (R05640, EC 1.14.14.154). Catalysed by sterol 14alpha-demethylase: 129587499.
Step 6: 4,4-Dimethyl-5alpha-cholesta-8,14,24-trien-3beta-ol => 14-Demethyllanosterol. 14-Demethyllanosterol + NADP+ <=> 4,4-Dimethyl-5alpha-cholesta-8,14,24-trien-3beta-ol + NADPH + H+ (R05639, EC 1.3.1.70). Catalysed by Delta14-sterol reductase: 129583528.
Step 7: 14-Demethyllanosterol => 4alpha-Methylzymosterol-4-carboxylate. 14-Demethyllanosterol + 6 Ferrocytochrome b5 + 3 Oxygen + 6 H+ <=> 4alpha-Methylzymosterol-4-carboxylate + 6 Ferricytochrome b5 + 4 H2O (R07509, EC 1.14.18.9). Catalysed by methylsterol monooxygenase: 129580993.
Step 8: 4alpha-Methylzymosterol-4-carboxylate => 3-Keto-4-methylzymosterol. 4alpha-Methylzymosterol-4-carboxylate + NADP+ <=> 3-Keto-4-methylzymosterol + NADPH + H+ + CO2 (R07494, EC 1.1.1.170). Catalysed by sterol-4alpha-carboxylate 3-dehydrogenase (decarboxylating): 129591898.
Step 9: 3-Keto-4-methylzymosterol => 4alpha-Methylzymosterol. 3-Keto-4-methylzymosterol + NADPH + H+ <=> 4alpha-Methylzymosterol + NADP+ (R07495, EC 1.1.1.270). Catalysed by 17beta-estradiol 17-dehydrogenase / 3beta-hydroxysteroid 3-dehydrogenase: 129586192.
Step 10: 4alpha-Methylzymosterol => 4alpha-Carboxy-5alpha-cholesta-8,24-dien-3beta-ol. 4alpha-Methylzymosterol + 6 Ferrocytochrome b5 + 3 Oxygen + 6 H+ <=> 4alpha-Carboxy-5alpha-cholesta-8,24-dien-3beta-ol + 6 Ferricytochrome b5 + 4 H2O (R12403, EC 1.14.18.9). Catalysed by methylsterol monooxygenase: 129580993.
Step 11: 4alpha-Carboxy-5alpha-cholesta-8,24-dien-3beta-ol => Zymosterone. 4alpha-Carboxy-5alpha-cholesta-8,24-dien-3beta-ol + NADP+ <=> Zymosterone + NADPH + H+ + CO2 (R12404, EC 1.1.1.170). Catalysed by sterol-4alpha-carboxylate 3-dehydrogenase (decarboxylating): 129591898.
Step 12: Zymosterone => Zymosterol. Zymosterone + NADPH + H+ <=> Zymosterol + NADP+ (R12405, EC 1.1.1.270). Catalysed by 17beta-estradiol 17-dehydrogenase / 3beta-hydroxysteroid 3-dehydrogenase: 129586192.
Step 13: Zymosterol <=> 5alpha-Cholest-8-en-3beta-ol. Zymosterol + NADPH + H+ <=> 5alpha-Cholest-8-en-3beta-ol + NADP+ (R07498, EC 1.3.1.72). Catalysed by Delta24-sterol reductase: 129580622.
Step 14: 5alpha-Cholest-8-en-3beta-ol => Lathosterol. Lathosterol <=> 5alpha-Cholest-8-en-3beta-ol (R03353, EC 5.3.3.5). Catalysed by cholestenol Delta-isomerase: 129583579.
Step 15: Lathosterol => 7-Dehydrocholesterol. Lathosterol + 2 Ferrocytochrome b5 + Oxygen + 2 H+ <=> 7-Dehydrocholesterol + 2 Ferricytochrome b5 + 2 H2O (R07215, EC 1.14.19.20). Catalysed by Delta7-sterol 5-desaturase: 129588625.
Step 16: 7-Dehydrocholesterol => Cholesterol. Cholesterol + NAD+ <=> 7-Dehydrocholesterol + NADH + H+ (R01451, EC 1.3.1.21). Catalysed by 7-dehydrocholesterol reductase: 129584973. Alternatively: Cholesterol + NADP+ <=> 7-Dehydrocholesterol + NADPH + H+ (R01456, EC 1.3.1.21). Catalysed by 7-dehydrocholesterol reductase: 129584973.

Further reactions:
- Obtusifoliol => 4alpha-Methyl-5alpha-ergosta-8,14,24(28)-trien-3beta-ol. Obtusifoliol + 3 [Reduced NADPH---hemoprotein reductase] + 3 Oxygen <=> 4alpha-Methyl-5alpha-ergosta-8,14,24(28)-trien-3beta-ol + Formate + 3 [Oxidized NADPH---hemoprotein reductase] + 4 H2O (R05731, EC 1.14.14.154). Catalysed by sterol 14alpha-demethylase: 129587499.
- 4alpha-Methyl-5alpha-ergosta-8,14,24(28)-trien-3beta-ol => 4alpha-Methylfecosterol. 4alpha-Methyl-5alpha-ergosta-8,14,24(28)-trien-3beta-ol + NADPH + H+ <=> 4alpha-Methylfecosterol + NADP+ (R07483, EC 1.3.1.70). Catalysed by Delta14-sterol reductase: 129583528.
- 4alpha-Methylfecosterol <=> 24-Methylenelophenol (R07484, EC 5.3.3.5). Catalysed by cholestenol Delta-isomerase: 129583579.
- Delta7-Avenasterol => 5-Dehydroavenasterol. Delta7-Avenasterol + 2 Ferrocytochrome b5 + Oxygen + 2 H+ <=> 5-Dehydroavenasterol + 2 Ferricytochrome b5 + 2 H2O (R07486, EC 1.14.19.20). Catalysed by Delta7-sterol 5-desaturase: 129588625.
- 5-Dehydroavenasterol <=> Isofucosterol (R07487, EC 1.3.1.21). Catalysed by 7-dehydrocholesterol reductase: 129584973.
- Isofucosterol => beta-Sitosterol. Isofucosterol + NADPH + H+ <=> beta-Sitosterol + NADP+ (R07488, EC 1.3.1.-). Catalysed by Delta24-sterol reductase: 129580622.
- Episterol => 5-Dehydroepisterol. Episterol + 2 Ferrocytochrome b5 + Oxygen + 2 H+ <=> 5-Dehydroepisterol + 2 Ferricytochrome b5 + 2 H2O (R07491, EC 1.14.19.20). Catalysed by Delta7-sterol 5-desaturase: 129588625.
- 5-Dehydroepisterol <=> 24-Methylenecholesterol (R07492, EC 1.3.1.21). Catalysed by 7-dehydrocholesterol reductase: 129584973.
- 24-Methylenecholesterol => Campesterol. 24-Methylenecholesterol + NADPH + H+ <=> Campesterol + NADP+ (R07493, EC 1.3.1.-). Catalysed by Delta24-sterol reductase: 129580622.
- Episterol => 5,7,24(28)-Ergostatrienol. Episterol + 2 Ferrocytochrome b5 + Oxygen + 2 H+ <=> 5,7,24(28)-Ergostatrienol + 2 Ferricytochrome b5 + 2 H2O (R07505). Catalysed by Delta7-sterol 5-desaturase: 129588625.
- 24-Methylenecholesterol => 24-epi-Campesterol. 24-Methylenecholesterol + NADPH + H+ <=> 24-epi-Campesterol + NADP+ (R11096, EC 1.3.1.-). Catalysed by Delta24-sterol reductase: 129580622.
- Lanosterol <=> 24,25-Dihydrolanosterol. Lanosterol + NADPH + H+ <=> 24,25-Dihydrolanosterol + NADP+ (R03689, EC 1.3.1.72). Catalysed by Delta24-sterol reductase: 129580622.
- Lanosterol => 4,4-Dimethyl-5alpha-cholesta-8,14,24-trien-3beta-ol. Lanosterol + 6 Reduced ferredoxin + 6 H+ + 3 Oxygen <=> 4,4-Dimethyl-5alpha-cholesta-8,14,24-trien-3beta-ol + Formate + 6 Oxidized ferredoxin + 4 H2O (R12323, EC 1.14.15.36). Catalysed by sterol 14alpha-demethylase: 129587499.
- 14-Demethyllanosterol <=> 4,4-Dimethyl-5alpha-cholesta-8-en-3beta-ol. 14-Demethyllanosterol + NADPH + H+ <=> 4,4-Dimethyl-5alpha-cholesta-8-en-3beta-ol + NADP+ (R07499, EC 1.3.1.72). Catalysed by Delta24-sterol reductase: 129580622.
- Zymosterol <=> 5alpha-Cholesta-7,24-dien-3beta-ol (R04804, EC 5.3.3.5). Catalysed by cholestenol Delta-isomerase: 129583579.
- 7-Dehydrodesmosterol <=> 7-Dehydrocholesterol. 7-Dehydrodesmosterol + NADPH + H+ <=> 7-Dehydrocholesterol + NADP+ (R07507, EC 1.3.1.72). Catalysed by Delta24-sterol reductase: 129580622.
- Lathosterol <=> 5alpha-Cholesta-7,24-dien-3beta-ol. Lathosterol + NADP+ <=> 5alpha-Cholesta-7,24-dien-3beta-ol + NADPH + H+ (R05703, EC 1.3.1.72). Catalysed by Delta24-sterol reductase: 129580622.
- Cholesterol <=> Desmosterol. Cholesterol + NADP+ <=> Desmosterol + H+ + NADPH (R01457, EC 1.3.1.72). Catalysed by Delta24-sterol reductase: 129580622.
- Cholesterol <=> Cholesterol ester. Acyl-CoA + Cholesterol <=> CoA + Cholesterol ester (R01461, EC 2.3.1.26). Catalysed by sterol O-acyltransferase: 129590407.
- Cholesterol ester => Cholesterol. Cholesterol ester + H2O <=> Cholesterol + Fatty acid (R01462, EC 3.1.1.13). Catalysed by bile salt-stimulated lipase: 129582691.
- Calcidiol => Secalciferol. Calcidiol + 2 Reduced adrenal ferredoxin + 2 H+ + Oxygen <=> Secalciferol + 2 Oxidized adrenal ferredoxin + H2O (R09516, EC 1.14.15.16). Catalysed by vitamin D3 24-hydroxylase: 129595599.
- Calcitriol => Calcitetrol. Calcitriol + 2 Reduced adrenal ferredoxin + 2 H+ + Oxygen <=> Calcitetrol + 2 Oxidized adrenal ferredoxin + H2O (R09515, EC 1.14.15.16). Catalysed by vitamin D3 24-hydroxylase: 129595599.

Modules complete in this genome:
- Cholesterol biosynthesis, FPP => cholesterol (M00101)
